Alginate biosynthesis in Pseudomonas palleroniana

Class: Glycan biosynthesis. Proteins placed by automatic annotation (unreviewed entries).

Member: GDP-mannose 6-dehydrogenase (EC 1.1.1.132). Genes: C9383_14140 (A0A1H5I899)
  GDP-alpha-D-mannose + 2 NAD(+) + H2O = GDP-alpha-D-mannuronate + 2 NADH + 3 H(+) [RHEA:21728]
Member: mannuronan 5-epimerase (EC 5.1.3.37). Genes: C9383_14170 (A0A2T4FUG7)
  [(1->4)-beta-D-mannuronosyl](n) = [alginate](n) [RHEA:45572]
Other members. Genes: C9383_14190 (A0A1H5I8X5), C9383_14175 (A0A1H5I901), C9383_14195 (A0A1H5I917), C9383_14185 (A0A1H5I967)
